# Bordetella parapertussis J602

Carbohydrate-active enzymes of this genome, by CAZy family (locus or protein name [GenBank protein]).
Taxonomy ID: 519
Lineage: cellular organisms; Bacteria; Pseudomonadati; Pseudomonadota; Betaproteobacteria; Burkholderiales; Alcaligenaceae; Bordetella
Glycoside Hydrolases (GH) in 15 proteins; GlycosylTransferases (GT) in 39 proteins; Carbohydrate Esterases (CE) in 3 proteins; Carbohydrate-Binding Modules (CBM) in 5 proteins

GH3 (1): FYB52_13125 (NagZ) [QGB27607.1]
GH23 (2): FYB52_05890 [QGB26341.1]; FYB52_01045 [QGB25472.1]
GH23+CBM50+CBM50 (1): FYB52_19555 [QGB28758.1]
GH31 (1): FYB52_18955 [QGB28654.1]
GH73 (1): FYB52_14505 (FlgJ) [QGB27845.1]
GH77 (1): FYB52_07330 (MalQ) [QGB26594.1]
GH102 (1): FYB52_21125 [QGB29048.1]
GH103 (2): FYB52_16165 [QGB28133.1]; FYB52_15870 (MltB) [QGB28082.1]
GHnc (3): FYB52_09895 [QGB27027.1]; FYB52_20575 [QGB28948.1]; FYB52_14180 (MltG) [QGB27787.1]
GT1 (1): FYB52_02465 [QGB25736.1]
GT2 (5): FYB52_18285 [QGB28532.1]; FYB52_13420 [QGB27655.1]; FYB52_19490 [QGB28746.1]; FYB52_10300 (PgaC) [QGB27096.1]; FYB52_06995 [QGB26534.1]
GT4 (16): FYB52_01005 [QGB25464.1]; FYB52_07015 [QGB26538.1]; FYB52_04045 [QGB26014.1]; FYB52_00770 [QGB25420.1]; FYB52_21495 [QGB29116.1]; FYB52_00750 [QGB29308.1]; FYB52_13430 [QGB27657.1]; FYB52_00705 [QGB25409.1]; FYB52_01110 [QGB25485.1]; FYB52_13400 [QGB27651.1]; FYB52_04055 [QGB26016.1]; FYB52_13415 [QGB27654.1]; FYB52_04065 [QGB26018.1]; FYB52_00465 [QGB25363.1]; FYB52_00785 [QGB25423.1]; FYB52_04060 [QGB26017.1]
GT5 (1): FYB52_07370 (GlgA) [QGB26596.1]
GT9 (2): FYB52_13385 [QGB27648.1]; FYB52_00810 (WaaC) [QGB25428.1]
GT19 (1): FYB52_14270 (LpxB) [QGB27802.1]
GT28 (1): FYB52_19085 (MurG) [QGB28679.1]
GT30 (1): FYB52_00815 [QGB25429.1]
GT51 (4): FYB52_08960 (PbpC) [QGB29377.1]; FYB52_00380 [QGB25347.1]; FYB52_20005 (MtgA) [QGB28841.1]; FYB52_13815 [QGB27726.1]
GT104 (1): FYB52_09915 (EarP) [QGB27031.1]
GT119 (2): FYB52_19090 (FtsW) [QGB28680.1]; FYB52_20640 (RodA) [QGB28960.1]
GT121 (1): FYB52_17665 [QGB28415.1]
GTnc (3): FYB52_00745 [QGB25416.1]; FYB52_17670 [QGB28416.1]; FYB52_00680 [QGB25404.1]
CE4 (1): FYB52_03515 [QGB25920.1]
CE4+GH153 (1): FYB52_10295 (PgaB) [QGB27095.1]
CE11 (1): FYB52_19055 [QGB28673.1]
CBM48+GH13 (1): FYB52_07355 (GlgB) [QGB26595.1]
CBM50 (3): FYB52_06565 [QGB26462.1]; FYB52_00115 [QGB25296.1]; FYB52_02575 (LysM) [QGB25753.1]